Folate biosynthesis - Ralstonia pickettii DTP0602
KEGG pathway rpj00790
Organism: Ralstonia pickettii DTP0602 (Prokaryotes > Bacteria > Betaproteobacteria > Ralstonia)
Projected from a reference pathway through KEGG orthologs, so not all of it need apply to this organism.
Class: Metabolism > Metabolism of cofactors and vitamins

## Tetrahydrofolate biosynthesis, GTP => THF (module M00126, complete in this genome)
1. GTP => Formamidopyrimidine nucleoside triphosphate. GTP + H2O <=> Formamidopyrimidine nucleoside triphosphate (R00428, EC 3.5.4.16). Catalysed by GTP cyclohydrolase IA: N234_31455; GTP cyclohydrolase IB: N234_15465.
2. Formamidopyrimidine nucleoside triphosphate => 2,5-Diaminopyrimidine nucleoside triphosphate. Formamidopyrimidine nucleoside triphosphate + H2O <=> 2,5-Diaminopyrimidine nucleoside triphosphate + Formate (R05046, EC 3.5.4.16). Catalysed by GTP cyclohydrolase IA: N234_31455; GTP cyclohydrolase IB: N234_15465.
3. 2,5-Diaminopyrimidine nucleoside triphosphate <=> 2,5-Diamino-6-(5'-triphosphoryl-3',4'-trihydroxy-2'-oxopentyl)-amino-4-oxopyrimidine (R05048, EC 3.5.4.16). Catalysed by GTP cyclohydrolase IA: N234_31455; GTP cyclohydrolase IB: N234_15465.
4. 2,5-Diamino-6-(5'-triphosphoryl-3',4'-trihydroxy-2'-oxopentyl)-amino-4-oxopyrimidine => 7,8-Dihydroneopterin 3'-triphosphate. 7,8-Dihydroneopterin 3'-triphosphate + H2O <=> 2,5-Diamino-6-(5'-triphosphoryl-3',4'-trihydroxy-2'-oxopentyl)-amino-4-oxopyrimidine (R04639, EC 3.5.4.16). Catalysed by GTP cyclohydrolase IA: N234_31455; GTP cyclohydrolase IB: N234_15465.
5. 7,8-Dihydroneopterin 3'-triphosphate => Dihydroneopterin phosphate. 7,8-Dihydroneopterin 3'-triphosphate + H2O <=> Dihydroneopterin phosphate + Diphosphate (R04638, EC 3.6.1.67). Catalysed by dihydroneopterin triphosphate diphosphatase: N234_02205.
6. Dihydroneopterin phosphate => 7,8-Dihydroneopterin. Reaction R04621. No gene is listed for this step.
* Alternative to steps 5-6: 7,8-Dihydroneopterin 3'-triphosphate => 7,8-Dihydroneopterin. 7,8-Dihydroneopterin 3'-triphosphate + 3 H2O <=> 7,8-Dihydroneopterin + 3 Orthophosphate (R04620, EC 3.1.3.1). Catalysed by alkaline phosphatase D: N234_30505, N234_28555.
7. 7,8-Dihydroneopterin => 6-(Hydroxymethyl)-7,8-dihydropterin. 7,8-Dihydroneopterin <=> Glycolaldehyde + 6-(Hydroxymethyl)-7,8-dihydropterin (R03504, EC 4.1.2.25). Catalysed by 7,8-dihydroneopterin aldolase/epimerase/oxygenase: N234_01130.
8. 6-(Hydroxymethyl)-7,8-dihydropterin => 6-Hydroxymethyl-7,8-dihydropterin diphosphate. ATP + 6-(Hydroxymethyl)-7,8-dihydropterin <=> AMP + 6-Hydroxymethyl-7,8-dihydropterin diphosphate (R03503, EC 2.7.6.3). Catalysed by 2-amino-4-hydroxy-6-hydroxymethyldihydropteridine diphosphokinase: N234_17565.
9. From the product of step 7: 6-(Hydroxymethyl)-7,8-dihydropterin => Dihydropteroate. 6-(Hydroxymethyl)-7,8-dihydropterin + 4-Aminobenzoate <=> Dihydropteroate + H2O (R03066, EC 2.5.1.15). Catalysed by dihydropteroate synthase: N234_14015.
10. From the product of step 8: 6-Hydroxymethyl-7,8-dihydropterin diphosphate => Dihydropteroate. 6-Hydroxymethyl-7,8-dihydropterin diphosphate + 4-Aminobenzoate <=> Diphosphate + Dihydropteroate (R03067, EC 2.5.1.15). Catalysed by dihydropteroate synthase: N234_14015.
11. Dihydropteroate => Dihydrofolate. ATP + Dihydropteroate + L-Glutamate <=> ADP + Orthophosphate + Dihydrofolate (R02237, EC 6.3.2.12, 6.3.2.17). Catalysed by dihydrofolate synthase / folylpolyglutamate synthase: N234_14810.
12. Dihydrofolate <=> Tetrahydrofolate. Tetrahydrofolate + NAD+ <=> Dihydrofolate + NADH + H+ (R00936, EC 1.5.1.3). Catalysed by dihydrofolate reductase: N234_15285. Alternatively: Tetrahydrofolate + NADP+ <=> Dihydrofolate + NADPH + H+ (R00939, EC 1.5.1.3). Catalysed by dihydrofolate reductase: N234_15285.

## PreQ1 biosynthesis, GTP => 7-Aminomethyl-7-deazaguanine (module M00988, complete in this genome)
1. GTP => Formamidopyrimidine nucleoside triphosphate. Reaction R00428 (N234_31455, N234_15465), as in step 1 of module M00126.
2. Formamidopyrimidine nucleoside triphosphate => 2,5-Diaminopyrimidine nucleoside triphosphate. Reaction R05046 (N234_31455, N234_15465), as in step 2 of module M00126.
3. 2,5-Diaminopyrimidine nucleoside triphosphate => 2,5-Diamino-6-(5'-triphosphoryl-3',4'-trihydroxy-2'-oxopentyl)-amino-4-oxopyrimidine. Reaction R05048 (N234_31455, N234_15465), as in step 3 of module M00126.
4. 2,5-Diamino-6-(5'-triphosphoryl-3',4'-trihydroxy-2'-oxopentyl)-amino-4-oxopyrimidine => 7,8-Dihydroneopterin 3'-triphosphate. Reaction R04639 (N234_31455, N234_15465), as in step 4 of module M00126.
5. 7,8-Dihydroneopterin 3'-triphosphate => 6-Carboxy-5,6,7,8-tetrahydropterin. 7,8-Dihydroneopterin 3'-triphosphate + H2O <=> 6-Carboxy-5,6,7,8-tetrahydropterin + Acetaldehyde + Triphosphate (R09959, EC 4.1.2.50). Catalysed by 6-pyruvoyltetrahydropterin/6-carboxytetrahydropterin synthase: N234_11200.
6. 6-Carboxy-5,6,7,8-tetrahydropterin => 7-Carboxy-7-carbaguanine. 6-Carboxy-5,6,7,8-tetrahydropterin <=> 7-Carboxy-7-carbaguanine + Ammonia (R10002, EC 4.3.99.3). Catalysed by 7-carboxy-7-deazaguanine synthase: N234_11205.
7. 7-Carboxy-7-carbaguanine => 7-Cyano-7-carbaguanine. 2 ATP + Ammonia + 7-Carboxy-7-carbaguanine <=> 2 AMP + 2 Diphosphate + 7-Cyano-7-carbaguanine (R09978, EC 6.3.4.20). Catalysed by 7-cyano-7-deazaguanine synthase: N234_16010.
8. 7-Cyano-7-carbaguanine => 7-Aminomethyl-7-carbaguanine. 7-Aminomethyl-7-carbaguanine + 2 NADP+ <=> 7-Cyano-7-carbaguanine + 2 NADPH + 2 H+ (R07605, EC 1.7.1.13). Catalysed by 7-cyano-7-deazaguanine reductase: queF (N234_02060).

## Molybdenum cofactor biosynthesis, GTP => molybdenum cofactor (module M00880, complete in this genome)
1. GTP => (8S)-3',8-Cyclo-7,8-dihydroguanosine 5'-triphosphate. GTP + S-Adenosyl-L-methionine + Reduced acceptor <=> (8S)-3',8-Cyclo-7,8-dihydroguanosine 5'-triphosphate + 5'-Deoxyadenosine + L-Methionine + Acceptor (R09394, EC 4.1.99.22). Catalysed by GTP 3',8-cyclase: N234_14670, N234_28505.
2. (8S)-3',8-Cyclo-7,8-dihydroguanosine 5'-triphosphate => Precursor Z. (8S)-3',8-Cyclo-7,8-dihydroguanosine 5'-triphosphate + H2O <=> Precursor Z + Diphosphate (R11372, EC 4.6.1.17). Catalysed by cyclic pyranopterin monophosphate synthase: moaC (N234_02735).
3. Precursor Z => Molybdopterin. Precursor Z + 2 Thiocarboxy-[sulfur-carrier protein] <=> Molybdopterin + 2 Sulfur-carrier protein (R09395, EC 2.8.1.12). Catalysed by molybdopterin synthase catalytic subunit: N234_13155.
4. Molybdopterin => Adenylated molybdopterin. ATP + Molybdopterin <=> Diphosphate + Adenylated molybdopterin (R09726, EC 2.7.7.75). Catalysed by molybdopterin adenylyltransferase: N234_32075; molybdopterin adenylyltransferase: mogA (N234_15305).
5. Adenylated molybdopterin => Molybdoenzyme molybdenum cofactor. Adenylated molybdopterin + Molybdate <=> Molybdoenzyme molybdenum cofactor + AMP + H2O (R09735, EC 2.10.1.1). Catalysed by molybdopterin molybdotransferase: N234_13165, N234_32070, N234_14680.

## Further reactions
* GTP => 2,5-Diamino-6-(5-phospho-D-ribosylamino)pyrimidin-4(3H)-one. GTP + 4 H2O <=> Formate + 2,5-Diamino-6-(5-phospho-D-ribosylamino)pyrimidin-4(3H)-one + 2 Orthophosphate (R00425, EC 3.5.4.25). Catalysed by GTP cyclohydrolase II: N234_29680; 3,4-dihydroxy 2-butanone 4-phosphate synthase / GTP cyclohydrolase II: N234_16140.
* 7,8-Dihydroneopterin 3'-triphosphate => 6-Pyruvoyltetrahydropterin. 7,8-Dihydroneopterin 3'-triphosphate <=> 6-Pyruvoyltetrahydropterin + Triphosphate (R04286, EC 4.2.3.12). Catalysed by 6-pyruvoyltetrahydropterin/6-carboxytetrahydropterin synthase: N234_11200.
* 7,8-Dihydroneopterin => 7,8-Dihydroxanthopterin. 7,8-Dihydroneopterin + Oxygen <=> 7,8-Dihydroxanthopterin + Formate + Glycolaldehyde (R11037, EC 1.13.11.81). Catalysed by 7,8-dihydroneopterin aldolase/epimerase/oxygenase: N234_01130.
* 7,8-Dihydroneopterin <=> 7,8-Dihydromonapterin (R11073, EC 5.1.99.8). Catalysed by 7,8-dihydroneopterin aldolase/epimerase/oxygenase: N234_01130.
* Dihydrofolate <=> Folate. Dihydrofolate + NAD+ <=> Folate + NADH + H+ (R02235, EC 1.5.1.3). Catalysed by dihydrofolate reductase: N234_15285.
* Folate => Tetrahydrofolate. Tetrahydrofolate + 2 NAD+ <=> Folate + 2 NADH + 2 H+ (R00937, EC 1.5.1.3). Catalysed by dihydrofolate reductase: N234_15285.
* Tetrahydrofolate <=> THF-L-glutamate. ATP + Tetrahydrofolate + L-Glutamate <=> ADP + Orthophosphate + THF-L-glutamate (R00942, EC 6.3.2.17). Catalysed by dihydrofolate synthase / folylpolyglutamate synthase: N234_14810.
* Folate => Tetrahydrofolate. Tetrahydrofolate + 2 NADP+ <=> Folate + 2 NADPH + 2 H+ (R00940, EC 1.5.1.3). Catalysed by dihydrofolate reductase: N234_15285.
* Dihydrofolate <=> Folate. Dihydrofolate + NADP+ <=> Folate + NADPH + H+ (R02236, EC 1.5.1.3). Catalysed by dihydrofolate reductase: N234_15285.
* Tetrahydrobiopterin => 4a-Hydroxytetrahydrobiopterin. L-Phenylalanine + Tetrahydrobiopterin + Oxygen <=> L-Tyrosine + 4a-Hydroxytetrahydrobiopterin (R07211, EC 1.14.16.1). Catalysed by phenylalanine-4-hydroxylase: N234_20540.
* 4a-Hydroxytetrahydrobiopterin => Dihydrobiopterin. 4a-Hydroxytetrahydrobiopterin <=> Dihydrobiopterin + H2O (R04734, EC 4.2.1.96). Catalysed by 4a-hydroxytetrahydrobiopterin dehydratase: N234_02085, N234_20545.
* 7,8-Dihydrobiopterin => Tetrahydrobiopterin. Tetrahydrobiopterin + NADP+ <=> 7,8-Dihydrobiopterin + NADPH + H+ (R11765, EC 1.5.1.3). Catalysed by dihydrofolate reductase: N234_15285.
* Molybdoenzyme molybdenum cofactor => Guanylyl molybdenum cofactor. Molybdoenzyme molybdenum cofactor + GTP <=> Guanylyl molybdenum cofactor + Diphosphate (R11581, EC 2.7.7.77). Catalysed by molybdenum cofactor guanylyltransferase: N234_14675.
* Molybdoenzyme molybdenum cofactor => Cytidylyl molybdenum cofactor. Molybdoenzyme molybdenum cofactor + CTP <=> Cytidylyl molybdenum cofactor + Diphosphate (R11582, EC 2.7.7.76). Catalysed by molybdenum cofactor cytidylyltransferase: N234_02090.
* Chorismate => 4-Amino-4-deoxychorismate. Chorismate + L-Glutamine <=> 4-Amino-4-deoxychorismate + L-Glutamate (R01716, EC 2.6.1.85). Catalysed by para-aminobenzoate synthetase / 4-amino-4-deoxychorismate lyase: N234_17590.
* 4-Amino-4-deoxychorismate => 4-Aminobenzoate. 4-Amino-4-deoxychorismate <=> 4-Aminobenzoate + Pyruvate (R05553, EC 4.1.3.38). Catalysed by para-aminobenzoate synthetase / 4-amino-4-deoxychorismate lyase: N234_17590.
* THF-polyglutamate <=> THF-polyglutamate. ATP + THF-polyglutamate(n) + L-Glutamate <=> ADP + Orthophosphate + THF-polyglutamate(n+1) (R04241, EC 6.3.2.17). Catalysed by dihydrofolate synthase / folylpolyglutamate synthase: N234_14810.

## Modules complete in this genome
* Tetrahydrofolate biosynthesis, GTP => THF (M00126)
* Molybdenum cofactor biosynthesis, GTP => molybdenum cofactor (M00880)
* PreQ1 biosynthesis, GTP => 7-Aminomethyl-7-deazaguanine (M00988)
